Reactions with no subsystem in Dorea formicigenerans ERR2221275
Subsystem of AGORA2 Dorea formicigenerans ERR2221275, a genome-scale metabolic model of Dorea formicigenerans ERR2221275, version 2.01. It holds 14 reactions and 15 genes.

- ADP [cytosol] + 4 proton [extracellular space] + hydrogenphosphate [cytosol] → ATP [cytosol] + Water [cytosol] + 3 proton [cytosol]. ATP synthase (four protons for one ATP) (EC 3.6.3.14), encoded by ERR2221275.contigs.RAST.CDS.779 and unknown genes and ERR2221275.contigs.RAST.CDS.780 and ERR2221275.contigs.RAST.CDS.776 and unknown gene and ERR2221275.contigs.RAST.CDS.778 and ERR2221275.contigs.RAST.CDS.777 and unknown gene.
- 2 proton [cytosol] + 0.5 O2 [cytosol] + Ubiquinol-8 [cytosol] → Water [cytosol] + 2 proton [extracellular space] + Ubiquinone-8 [cytosol]. cytochrome oxidase bd (ubiquinol-8: 2 protons) (EC 1.10.3.14), encoded by unknown genes and (ERR2221275.contigs.RAST.CDS.1922 or ERR2221275.contigs.RAST.CDS.1523) and unknown gene and (ERR2221275.contigs.RAST.CDS.1921 or ERR2221275.contigs.RAST.CDS.1522 or ERR2221275.contigs.RAST.CDS.2764).
- Formate [cytosol] + 3 proton [cytosol] + Ubiquinone-8 [cytosol] → Carbon dioxide [cytosol] + 2 proton [extracellular space] + Ubiquinol-8 [cytosol]. formate dehydrogenase (quinone-8: 2 protons) (EC 1.1.5.6), encoded by unknown gene and ERR2221275.contigs.RAST.CDS.724 and unknown genes.
- Reduced ferredoxin + Nicotinamide adenine dinucleotide phosphate → Oxidized ferredoxin + proton + Nicotinamide adenine dinucleotide phosphate - reduced in the cytosol. frdo (EC 1.18.1.2), no gene assigned.
- Reduced ferredoxin → Oxidized ferredoxin + Hydrogen in the cytosol. hydrogen:ferredoxin oxidoreductase (EC 1.12.7.2), no gene assigned.
- proton + Nicotinamide adenine dinucleotide - reduced + Ubiquinone-8 → Nicotinamide adenine dinucleotide + Ubiquinol-8 in the cytosol. NADH dehydrogenase (ubiquinone-8 ) (EC 1.6.5.3), encoded by ERR2221275.contigs.RAST.CDS.1040.
- 2 proton [cytosol] + Nitrate [cytosol] + Ubiquinol-8 [cytosol] → Water [cytosol] + 2 proton [extracellular space] + Nitrite [cytosol] + Ubiquinone-8 [cytosol]. Nitrate reductase (Ubiquinol-8) (EC 1.7.99.4), encoded by unknown gene and (ERR2221275.contigs.RAST.CDS.2114 or ERR2221275.contigs.RAST.CDS.2115) and unknown genes.
- Dimethyl sulfoxide + Menaquinol 8 → Dimethyl sulfide + Water + Menaquinone 8 in the cytosol. Dimethyl sulfoxide reductase (Menaquinol 8) (EC 1.8.5.3), encoded by unknown gene and ERR2221275.contigs.RAST.CDS.723 and unknown gene.
- proton + Menaquinone 8 + Nicotinamide adenine dinucleotide - reduced → Menaquinol 8 + Nicotinamide adenine dinucleotide in the cytosol. NADH dehydrogenase (menaquinone-8 & 0 protons) (EC 1.6.5.3), encoded by ERR2221275.contigs.RAST.CDS.1040.
- proton + Menaquinol 8 + Trimethylamine N-oxide → Water + Menaquinone 8 + trimethylamine in the cytosol. Trimethylamine N-oxide reductase (menaquinol 8) (EC 1.6.6.9), encoded by unknown gene and ERR2221275.contigs.RAST.CDS.723 and unknown gene.
- 0.0030965 10-Formyltetrahydrofolate + 0.0030965 2-Demethylmenaquinone 8 + 0.0030965 5-Methyltetrahydrofolate + 0.0030965 acyl carrier protein + 0.025011 Peptidoglycan polymer (n subunits) + 0.0030965 Adenosylcobalamin + 0.42793 L-alanine + 0.0030965 S-Adenosyl-L-methionine + 0.2467 L-arginine + 0.20083 L-asparagine + 0.20083 L-aspartate + 40.1102 ATP + 0.0030965 calcium(2+) + 0.0030965 Chloride + 0.010648 cardiolipin (tetraoctadecanoyl, n-C18:0) + 0.010648 cardiolipin (14-methyl-hexadecanoyl, anteiso-C17) + 0.010648 cardiolipin (15-methyl-hexadecanoyl, iso-C17) + 0.0030965 Coenzyme A + 0.0030965 Co2+ + 0.084104 CTP + 0.0030965 Cu2+ + 0.076147 L-cysteine + 0.018854 dATP + 0.01319 dCTP + 0.01319 dGTP + DNA replication + 0.018854 dTTP + 0.0030965 Flavin adenine dinucleotide oxidized + 0.0030965 Fe2+ + 0.0030965 Fe3+ + 0.21909 L-glutamine + 0.21909 L-glutamate + 0.50987 Glycine + 0.001806 glycerol teichoic acid (n=45), linked, unsubstituted + 0.001806 glycerol teichoic acid (n=45), linked, D-ala substituted + 0.001806 glycerol teichoic acid (n=45), linked, glucose substituted + 0.0030965 Reduced glutathione + 0.13541 GTP + 35.5403 Water + 0.079264 L-histidine + 0.2418 L-isoleucine + 0.0030965 potassium + 0.37539 L-leucine + 0.28544 L-lysine + 0.1278 L-methionine + 0.0030965 magnesium + 0.0030965 Mn2+ + 0.0030965 Menaquinone 8 + 0.0030965 Nicotinamide adenine dinucleotide + 0.0030965 Nicotinamide adenine dinucleotide phosphate + 0.010648 phosphatidylethanolamine (dioctadecanoyl, n-C18:0) + 0.010648 Phosphatidylethanolamine (14-methyl-hexadecanoyl, anteiso-C17) + 0.010648 Phosphatidylethanolamine (15-methyl-hexadecanoyl, iso-C17) + 0.010648 Phosphatidylglycerol (dioctadecanoyl, n-C18:0) + 0.010648 Phosphatidylglycerol (14-methyl-hexadecanoyl, anteiso-C17) + 0.010648 Phosphatidylglycerol (15-methyl-hexadecanoyl, iso-C17) + 0.15452 L-phenylalanine + 0.0030965 Protoheme + 0.18435 L-proline + Protein biosynthesis + 0.0030965 Putrescine + 0.0030965 Pyridoxal 5-phosphate + 0.0030965 Ubiquinone-8 + 0.0030965 Riboflavin + RNA transcription + 0.17946 L-serine + 0.0030965 Siroheme + 0.0030965 sulfate + 0.0030965 Spermidine + 0.001885 minor teichoic acid (acetylgalactosamine glucose phosphate, n=30) + 0.0030965 5,6,7,8-Tetrahydrofolate + 0.0030965 Thiamine diphosphate + 0.21107 L-threonine + 0.047202 L-tryptophan + 0.12068 L-tyrosine + 0.025011 Undecaprenyl diphosphate + 0.090832 UTP + 0.35223 L-valine + 0.0030965 Zinc → 0.025011 Peptidoglycan polymer (n-1 subunits) + 40 ADP + 0.0030965 apoprotein + Produced biomass + 0.0030965 Cobinamide + 0.0030965 5,6-Dimethylbenzimidazole + 40 proton + 39.9969 hydrogenphosphate + 0.48461 Diphosphate in the cytosol. bio1, no gene assigned.
- 2-Demethylmenaquinol 8 + Dimethyl sulfoxide → 2-Demethylmenaquinone 8 + Dimethyl sulfide + Water in the cytosol. Dimethyl sulfoxide reductase (Demethylmenaquinol 8) (EC 1.8.5.3), encoded by unknown genes and ERR2221275.contigs.RAST.CDS.723.
- 2-Demethylmenaquinone 8 + proton + Nicotinamide adenine dinucleotide - reduced → 2-Demethylmenaquinol 8 + Nicotinamide adenine dinucleotide in the cytosol. NADH dehydrogenase (demethylmenaquinone-8 & 0 protons) (EC 1.6.5.3), encoded by ERR2221275.contigs.RAST.CDS.1040.
- 2-Demethylmenaquinol 8 + proton + Trimethylamine N-oxide → 2-Demethylmenaquinone 8 + Water + trimethylamine in the cytosol. Trimethylamine N-oxide reductase (demethylmenaquinol 8) (EC 1.6.6.9), encoded by unknown gene and ERR2221275.contigs.RAST.CDS.723 and unknown gene.